A KEGG organism pathway
Organism: Minicystis rosea (Prokaryotes > Bacteria > Myxococcota > Minicystis)
Derived from the reference map by orthology, which does not show that the pathway is active here.

Reaction sequence 1
(1) GTP => (8S)-3',8-Cyclo-7,8-dihydroguanosine 5'-triphosphate. GTP + S-Adenosyl-L-methionine + Reduced acceptor <=> (8S)-3',8-Cyclo-7,8-dihydroguanosine 5'-triphosphate + 5'-Deoxyadenosine + L-Methionine + Acceptor (R09394, EC 4.1.99.22). Catalysed by GTP 3',8-cyclase: A7982_08711.
(2) (8S)-3',8-Cyclo-7,8-dihydroguanosine 5'-triphosphate => Precursor Z. (8S)-3',8-Cyclo-7,8-dihydroguanosine 5'-triphosphate + H2O <=> Precursor Z + Diphosphate (R11372, EC 4.6.1.17). Catalysed by cyclic pyranopterin monophosphate synthase: A7982_00445.
(3) Precursor Z => Molybdopterin. Precursor Z + 2 Thiocarboxy-[sulfur-carrier protein] <=> Molybdopterin + 2 Sulfur-carrier protein (R09395, EC 2.8.1.12). Catalysed by molybdopterin synthase catalytic subunit: A7982_00444.
(4) Molybdopterin => Adenylated molybdopterin. ATP + Molybdopterin <=> Diphosphate + Adenylated molybdopterin (R09726, EC 2.7.7.75). Catalysed by molybdopterin adenylyltransferase: A7982_00442.
(5) Adenylated molybdopterin => Molybdoenzyme molybdenum cofactor. Adenylated molybdopterin + Molybdate <=> Molybdoenzyme molybdenum cofactor + AMP + H2O (R09735, EC 2.10.1.1). Catalysed by molybdopterin molybdotransferase: A7982_00443, A7982_08822.

Reaction sequence 2 (genes listed for only part of it)
(1) GTP => Formamidopyrimidine nucleoside triphosphate. GTP + H2O <=> Formamidopyrimidine nucleoside triphosphate (R00428, EC 3.5.4.16). Catalysed by GTP cyclohydrolase IA: A7982_08819.
(2) Formamidopyrimidine nucleoside triphosphate => 2,5-Diaminopyrimidine nucleoside triphosphate. Formamidopyrimidine nucleoside triphosphate + H2O <=> 2,5-Diaminopyrimidine nucleoside triphosphate + Formate (R05046, EC 3.5.4.16). Catalysed by GTP cyclohydrolase IA: A7982_08819.
(3) 2,5-Diaminopyrimidine nucleoside triphosphate <=> 2,5-Diamino-6-(5'-triphosphoryl-3',4'-trihydroxy-2'-oxopentyl)-amino-4-oxopyrimidine (R05048, EC 3.5.4.16). Catalysed by GTP cyclohydrolase IA: A7982_08819.
(4) 2,5-Diamino-6-(5'-triphosphoryl-3',4'-trihydroxy-2'-oxopentyl)-amino-4-oxopyrimidine => 7,8-Dihydroneopterin 3'-triphosphate. 7,8-Dihydroneopterin 3'-triphosphate + H2O <=> 2,5-Diamino-6-(5'-triphosphoryl-3',4'-trihydroxy-2'-oxopentyl)-amino-4-oxopyrimidine (R04639, EC 3.5.4.16). Catalysed by GTP cyclohydrolase IA: A7982_08819.
(5) 7,8-Dihydroneopterin 3'-triphosphate => Dihydroneopterin phosphate. Reaction R04638. No gene is listed for this step.
(6) Dihydroneopterin phosphate => 7,8-Dihydroneopterin. Reaction R04621. No gene is listed for this step.
* Alternative to steps 5-6: 7,8-Dihydroneopterin 3'-triphosphate => 7,8-Dihydroneopterin. 7,8-Dihydroneopterin 3'-triphosphate + 3 H2O <=> 7,8-Dihydroneopterin + 3 Orthophosphate (R04620, EC 3.1.3.1). Catalysed by alkaline phosphatase D: A7982_11998, A7982_13439, A7982_12213.
(7) 7,8-Dihydroneopterin => 6-(Hydroxymethyl)-7,8-dihydropterin. 7,8-Dihydroneopterin <=> Glycolaldehyde + 6-(Hydroxymethyl)-7,8-dihydropterin (R03504, EC 4.1.2.25). Catalysed by 7,8-dihydroneopterin aldolase/epimerase/oxygenase: A7982_10299.
(8) 6-(Hydroxymethyl)-7,8-dihydropterin => 6-Hydroxymethyl-7,8-dihydropterin diphosphate. ATP + 6-(Hydroxymethyl)-7,8-dihydropterin <=> AMP + 6-Hydroxymethyl-7,8-dihydropterin diphosphate (R03503, EC 2.7.6.3). Catalysed by 2-amino-4-hydroxy-6-hydroxymethyldihydropteridine diphosphokinase: A7982_08774.
(9) From the product of step 7: 6-(Hydroxymethyl)-7,8-dihydropterin => Dihydropteroate. 6-(Hydroxymethyl)-7,8-dihydropterin + 4-Aminobenzoate <=> Dihydropteroate + H2O (R03066, EC 2.5.1.15). Catalysed by dihydropteroate synthase: A7982_09519.
(10) From the product of step 8: 6-Hydroxymethyl-7,8-dihydropterin diphosphate => Dihydropteroate. 6-Hydroxymethyl-7,8-dihydropterin diphosphate + 4-Aminobenzoate <=> Diphosphate + Dihydropteroate (R03067, EC 2.5.1.15). Catalysed by dihydropteroate synthase: A7982_09519.
(11) Dihydropteroate => Dihydrofolate. ATP + Dihydropteroate + L-Glutamate <=> ADP + Orthophosphate + Dihydrofolate (R02237, EC 6.3.2.12, 6.3.2.17). Catalysed by dihydrofolate synthase / folylpolyglutamate synthase: A7982_06471.
(12) Dihydrofolate <=> Tetrahydrofolate. Reaction R00936 or R00939. No gene is listed for this step.

Reaction sequence 3 (genes listed for only part of it)
(1) GTP => Formamidopyrimidine nucleoside triphosphate. Reaction R00428 (A7982_08819), as in step 1 of reaction sequence 2.
(2) Formamidopyrimidine nucleoside triphosphate => 2,5-Diaminopyrimidine nucleoside triphosphate. Reaction R05046 (A7982_08819), as in step 2 of reaction sequence 2.
(3) 2,5-Diaminopyrimidine nucleoside triphosphate => 2,5-Diamino-6-(5'-triphosphoryl-3',4'-trihydroxy-2'-oxopentyl)-amino-4-oxopyrimidine. Reaction R05048 (A7982_08819), as in step 3 of reaction sequence 2.
(4) 2,5-Diamino-6-(5'-triphosphoryl-3',4'-trihydroxy-2'-oxopentyl)-amino-4-oxopyrimidine => 7,8-Dihydroneopterin 3'-triphosphate. Reaction R04639 (A7982_08819), as in step 4 of reaction sequence 2.
(5) 7,8-Dihydroneopterin 3'-triphosphate => 6-Carboxy-5,6,7,8-tetrahydropterin. 7,8-Dihydroneopterin 3'-triphosphate + H2O <=> 6-Carboxy-5,6,7,8-tetrahydropterin + Acetaldehyde + Triphosphate (R09959, EC 4.1.2.50). Catalysed by 6-pyruvoyltetrahydropterin/6-carboxytetrahydropterin synthase: A7982_09150.
(6) 6-Carboxy-5,6,7,8-tetrahydropterin => 7-Carboxy-7-carbaguanine. 6-Carboxy-5,6,7,8-tetrahydropterin <=> 7-Carboxy-7-carbaguanine + Ammonia (R10002, EC 4.3.99.3). Catalysed by 7-carboxy-7-deazaguanine synthase: A7982_12228.
(7) 7-Carboxy-7-carbaguanine => 7-Cyano-7-carbaguanine. Reaction R09978. No gene is listed for this step.
(8) 7-Cyano-7-carbaguanine => 7-Aminomethyl-7-carbaguanine. Reaction R07605. No gene is listed for this step.

Further reactions
* GTP => 2,5-Diamino-6-(5-phospho-D-ribosylamino)pyrimidin-4(3H)-one. GTP + 4 H2O <=> Formate + 2,5-Diamino-6-(5-phospho-D-ribosylamino)pyrimidin-4(3H)-one + 2 Orthophosphate (R00425, EC 3.5.4.25). Catalysed by GTP cyclohydrolase II: A7982_00608, A7982_06351; 3,4-dihydroxy 2-butanone 4-phosphate synthase / GTP cyclohydrolase II: A7982_08295.
* 7,8-Dihydroneopterin 3'-triphosphate => 6-Pyruvoyltetrahydropterin. 7,8-Dihydroneopterin 3'-triphosphate <=> 6-Pyruvoyltetrahydropterin + Triphosphate (R04286, EC 4.2.3.12). Catalysed by 6-pyruvoyltetrahydropterin/6-carboxytetrahydropterin synthase: A7982_09150.
* 7,8-Dihydroneopterin => 7,8-Dihydroxanthopterin. 7,8-Dihydroneopterin + Oxygen <=> 7,8-Dihydroxanthopterin + Formate + Glycolaldehyde (R11037, EC 1.13.11.81). Catalysed by 7,8-dihydroneopterin aldolase/epimerase/oxygenase: A7982_10299.
* 7,8-Dihydroneopterin <=> 7,8-Dihydromonapterin (R11073, EC 5.1.99.8). Catalysed by 7,8-dihydroneopterin aldolase/epimerase/oxygenase: A7982_10299.
* Tetrahydrofolate <=> THF-L-glutamate. ATP + Tetrahydrofolate + L-Glutamate <=> ADP + Orthophosphate + THF-L-glutamate (R00942, EC 6.3.2.17). Catalysed by dihydrofolate synthase / folylpolyglutamate synthase: A7982_06471.
* 6-Pyruvoyltetrahydropterin => 6-Lactoyl-5,6,7,8-tetrahydropterin. 6-Lactoyl-5,6,7,8-tetrahydropterin + NADP+ <=> 6-Pyruvoyltetrahydropterin + NADPH + H+ (R04285, EC 1.1.1.184). Catalysed by carbonyl reductase 1: A7982_03611.
* 4a-Hydroxytetrahydrobiopterin => Dihydrobiopterin. 4a-Hydroxytetrahydrobiopterin <=> Dihydrobiopterin + H2O (R04734, EC 4.2.1.96). Catalysed by 4a-hydroxytetrahydrobiopterin dehydratase: A7982_04741.
* 7,8-Dihydrobiopterin => Tetrahydrobiopterin. Tetrahydrobiopterin + NADP+ <=> 7,8-Dihydrobiopterin + NADPH + H+ (R11765, EC 1.5.1.33). Catalysed by pteridine reductase: A7982_08527, A7982_02841.
* Sepiapterin => 7,8-Dihydrobiopterin. 7,8-Dihydrobiopterin + NADP+ <=> Sepiapterin + NADPH + H+ (R02975, EC 1.1.1.184). Catalysed by carbonyl reductase 1: A7982_03611.
* Molybdoenzyme molybdenum cofactor => Guanylyl molybdenum cofactor. Molybdoenzyme molybdenum cofactor + GTP <=> Guanylyl molybdenum cofactor + Diphosphate (R11581, EC 2.7.7.77). Catalysed by molybdenum cofactor guanylyltransferase: A7982_08823.
* Molybdoenzyme molybdenum cofactor => Cytidylyl molybdenum cofactor. Molybdoenzyme molybdenum cofactor + CTP <=> Cytidylyl molybdenum cofactor + Diphosphate (R11582, EC 2.7.7.76). Catalysed by molybdenum cofactor cytidylyltransferase: A7982_12495.
* Chorismate => 4-Amino-4-deoxychorismate. Chorismate + L-Glutamine <=> 4-Amino-4-deoxychorismate + L-Glutamate (R01716, EC 2.6.1.85). Catalysed by para-aminobenzoate synthetase component I: A7982_02845.
* Biopterin => Tetrahydrobiopterin. Tetrahydrobiopterin + 2 NADP+ <=> Biopterin + 2 NADPH + 2 H+ (R01812, EC 1.5.1.33). Catalysed by pteridine reductase: A7982_08527, A7982_02841.
* Biopterin => 7,8-Dihydrobiopterin. 7,8-Dihydrobiopterin + NADP+ <=> Biopterin + NADPH + H+ (R12644, EC 1.5.1.33). Catalysed by pteridine reductase: A7982_08527, A7982_02841.
* THF-polyglutamate <=> THF-polyglutamate. ATP + THF-polyglutamate(n) + L-Glutamate <=> ADP + Orthophosphate + THF-polyglutamate(n+1) (R04241, EC 6.3.2.17). Catalysed by dihydrofolate synthase / folylpolyglutamate synthase: A7982_06471.

The pathway described above: Folate biosynthesis - Minicystis rosea
KEGG pathway mrm00790
Class: Metabolism > Metabolism of cofactors and vitamins

Modules complete in this genome
* Molybdenum cofactor biosynthesis, GTP => molybdenum cofactor (M00880)
